Tyrosine metabolism in Soonwooa buanensis DSM 22323
Subsystem of EMBL GEMs Soonwooa buanensis DSM 22323, a genome-scale metabolic model of Soonwooa buanensis DSM 22323. It holds 8 reactions and 3 genes.
The model file names no subsystems; reactions are grouped by the subsystem or pathway that their identifiers have in BiGG, VMH, KEGG or MetaCyc, so a group may be only a fragment of its pathway.

- 3-(4-Hydroxyphenyl)pyruvate + O2 -> CO2 + Homogentisate in the cytosol. 4 Hydroxyphenylpyruvateoxygen oxidoreductase (EC 1.13.11.27), encoded by WP_079666806.1.
- O2 + Homogentisate -> H+ + 4 Maleylacetoacetate in the cytosol. Homogentisateoxygen 1 2 oxidoreductase  decyclizing (EC 1.13.11.5), no gene assigned.
- 4 Maleylacetoacetate -> 4 Fumarylacetoacetate in the cytosol. Maleylacetoacetate isomerase (EC 5.2.1.2), no gene assigned.
- H2O + 4 Fumarylacetoacetate -> Acetoacetate + Fumarate + H+ in the cytosol. Fumarylacetoacetase (EC 3.7.1.2), encoded by WP_079666804.1.
- H2O + NAD+ + 2-Hydroxy-5-carboxymethylmuconate-Semialdehyde -> 2 H+ + NADH + 5-Carboxymethyl-2-hydroxymuconate in the cytosol. 4 carboxy 2 hydroxymuconate 6 semialdehyde dehydrogenase (EC 1.2.1.60), no gene assigned.
- 5-Carboxymethyl-2-hydroxymuconate -> 5-Carboxy-2-oxohept-3-enedioate in the cytosol. 5 carboxymethyl 2 hydroxymuconate delta isomerase (EC 5.3.3.10), no gene assigned.
- 2-Hydroxyhepta-2-4-dienedioate <-> 2-Oxohept-3-ene-1,7-dioate in the cytosol. 2-hydroxyhepta-2,4-diene-1,7-dioate isomerase, encoded by WP_079666578.1.
- H2O + 2-Oxohept-3-ene-1,7-dioate -> 2,4-Dihydroxyhept-2-enedioate in the cytosol. 2-oxo-hept-3-ene-1,7-dioate hydratase (EC 4.2.1.-), no gene assigned.